A KEGG organism pathway
Organism: Chlamydia serpentis (Prokaryotes > Bacteria > Chlamydiota > Chlamydia)
The steps and any description are KEGG's general ones. This genome's genes are matched to them by orthology.

Genes:
ligA (C10C_0125): DNA ligase,NAD-dependent DNA ligase LigA,3-methyladenine DNA glycosylase,DNA ligase, NAD-dependent,NAD-dependent DNA ligase adenylation domain [K01972; EC 6.5.1.2]
pcrA (C10C_0743): ATP-dependent DNA helicase pcrA,DNA-dependent helicase II,Superfamily I DNA and RNA helicases,ATP-dependent DNA helicase PcrA,UvrD\/REP helicase [K03657; EC 5.6.2.4]
uvrA (C10C_0076): Excinuclease ABC subunit A,excinuclease ABC subunit A,ABC-type phosphonate transport system, ATPase component,excinuclease ABC subunit A,ABC transporter [K03701]
uvrB (C10C_0770): Excinuclease ABC subunit B,excinuclease ABC subunit B,Predicted HKD family nuclease,excinuclease ABC subunit B,Ultra-violet resistance protein B [K03702]
uvrC (C10C_0911): Excinuclease ABC subunit C,excinuclease ABC subunit C,Nuclease subunit of the excinuclease complex,excinuclease ABC subunit C,UvrC Helix-hairpin-helix N-terminal [K03703]
mfd (C10C_0863): Transcription-repair-coupling factor,transcription-repair coupling factor,Superfamily II DNA\/RNA helicase required for DNA uptake (late competence protein),transcription-repair coupling factor,TRCF domain [K03723; EC 5.6.2.4]

The pathway described above: Nucleotide excision repair - Chlamydia serpentis
KEGG pathway csee03420
Class: Genetic Information Processing > Replication and repair

Nucleotide excision repair (NER) is a mechanism to recognize and repair bulky DNA damage caused by compounds, environmental carcinogens, and exposure to UV-light. In humans hereditary defects in the NER pathway are linked to at least three diseases: xeroderma pigmentosum (XP), Cockayne syndrome (CS), and trichothiodystrophy (TTD). The repair of damaged DNA involves at least 30 polypeptides within two different sub-pathways of NER known as transcription-coupled repair (TCR-NER) and global genome repair (GGR-NER). TCR refers to the expedited repair of lesions located in the actively transcribed strand of genes by RNA polymerase II (RNAP II). In GGR-NER the first step of damage recognition involves XPC-hHR23B complex together with XPE complex (in prokaryotes, uvrAB complex). The following steps of GGR-NER and TCR-NER are similar.
